# Vitamin B6 metabolism - Bradyrhizobium quebecense
KEGG pathway bqb00750
Organism: Bradyrhizobium quebecense (Prokaryotes > Bacteria > Alphaproteobacteria > Bradyrhizobium)
Derived from the reference map by orthology, which does not show that the pathway is active here.
Class: Metabolism > Metabolism of cofactors and vitamins

Pyridoxal phosphate biosynthesis, erythrose-4P => pyridoxal-P (module M00124, partly present)
1) D-Erythrose 4-phosphate <=> 4-Phospho-D-erythronate. Reaction R01825. No gene is listed for this step.
2) 4-Phospho-D-erythronate <=> 2-Oxo-3-hydroxy-4-phosphobutanoate. Reaction R04210. No gene is listed for this step.
3) 2-Oxo-3-hydroxy-4-phosphobutanoate <=> O-Phospho-4-hydroxy-L-threonine. O-Phospho-4-hydroxy-L-threonine + 2-Oxoglutarate <=> 2-Oxo-3-hydroxy-4-phosphobutanoate + L-Glutamate (R05085, EC 2.6.1.52). Catalysed by phosphoserine aminotransferase: J4P68_0026895.
4) O-Phospho-4-hydroxy-L-threonine => 2-Amino-3-oxo-4-phosphonooxybutyrate. O-Phospho-4-hydroxy-L-threonine + NAD+ <=> 2-Amino-3-oxo-4-phosphonooxybutyrate + NADH + H+ (R05681, EC 1.1.1.262). Catalysed by 4-hydroxythreonine-4-phosphate dehydrogenase: pdxA (J4P68_0037225).
5) 2-Amino-3-oxo-4-phosphonooxybutyrate => 3-Amino-2-oxopropyl phosphate. 2-Amino-3-oxo-4-phosphonooxybutyrate <=> 3-Amino-2-oxopropyl phosphate + CO2 (R07406, EC 1.1.1.262). Catalysed by 4-hydroxythreonine-4-phosphate dehydrogenase: pdxA.
6) 3-Amino-2-oxopropyl phosphate => Pyridoxine phosphate. 3-Amino-2-oxopropyl phosphate + 1-Deoxy-D-xylulose 5-phosphate <=> Pyridoxine phosphate + Orthophosphate + 2 H2O (R05838, EC 2.6.99.2). Catalysed by pyridoxine 5-phosphate synthase: J4P68_0001835.
7) Pyridoxine phosphate => Pyridoxal phosphate. Pyridoxine phosphate + Oxygen <=> Hydrogen peroxide + Pyridoxal phosphate (R00278, EC 1.4.3.5). Catalysed by pyridoxamine 5'-phosphate oxidase: pdxH (J4P68_0030120).

Further reactions
* O-Phospho-4-hydroxy-L-threonine => 4-Hydroxy-L-threonine. O-Phospho-4-hydroxy-L-threonine + H2O <=> 4-Hydroxy-L-threonine + Orthophosphate (R05086, EC 4.2.3.1). Catalysed by threonine synthase: J4P68_0000535, thrC (J4P68_0015565), J4P68_0017925.
* Pyridoxal => Pyridoxal phosphate. ATP + Pyridoxal <=> ADP + Pyridoxal phosphate (R00174, EC 2.7.1.35). Catalysed by pyridoxine kinase: pdxY (J4P68_0037745).
* Pyridoxine <=> Pyridoxal. Pyridoxine + Oxygen <=> Pyridoxal + Hydrogen peroxide (R01711, EC 1.4.3.5). Catalysed by pyridoxamine 5'-phosphate oxidase: pdxH.
* Pyridoxine => Pyridoxine phosphate. ATP + Pyridoxine <=> ADP + Pyridoxine phosphate (R01909, EC 2.7.1.35). Catalysed by pyridoxine kinase: pdxY.
* Pyridoxamine phosphate => Pyridoxal phosphate. Pyridoxamine phosphate + H2O + Oxygen <=> Pyridoxal phosphate + Ammonia + Hydrogen peroxide (R00277, EC 1.4.3.5). Catalysed by pyridoxamine 5'-phosphate oxidase: pdxH.
* Pyridoxamine <=> Pyridoxal. Pyridoxamine + H2O + Oxygen <=> Pyridoxal + Ammonia + Hydrogen peroxide (R01710, EC 1.4.3.5). Catalysed by pyridoxamine 5'-phosphate oxidase: pdxH.
* Pyridoxamine => Pyridoxamine phosphate. ATP + Pyridoxamine <=> ADP + Pyridoxamine phosphate (R02493, EC 2.7.1.35). Catalysed by pyridoxine kinase: pdxY.
